Pathway: Arginine biosynthesis - Ammonicoccus fulvus
KEGG pathway afuv00220
Organism: Ammonicoccus fulvus (Prokaryotes > Bacteria > Actinomycetota > Ammonicoccus)
Genes are placed on KEGG's reference pathway by orthology. The organism may not use every step.
Class: Metabolism > Amino acid metabolism

Ornithine biosynthesis, glutamate => ornithine (module M00028, complete in this genome)
(1) L-Glutamate => N-Acetyl-L-glutamate. Acetyl-CoA + L-Glutamate <=> CoA + N-Acetyl-L-glutamate (R00259, EC 2.3.1.1). Catalysed by glutamate N-acetyltransferase / amino-acid N-acetyltransferase: argJ (AADG42_12255); amino-acid N-acetyltransferase: argA (AADG42_17175).
(2) N-Acetyl-L-glutamate => N-Acetyl-L-glutamate 5-phosphate. ATP + N-Acetyl-L-glutamate <=> ADP + N-Acetyl-L-glutamate 5-phosphate (R02649, EC 2.7.2.8). Catalysed by acetylglutamate kinase: argB (AADG42_12250).
(3) N-Acetyl-L-glutamate 5-phosphate => N-Acetyl-L-glutamate 5-semialdehyde. N-Acetyl-L-glutamate 5-semialdehyde + Orthophosphate + NADP+ <=> N-Acetyl-L-glutamate 5-phosphate + NADPH + H+ (R03443, EC 1.2.1.38). Catalysed by N-acetyl-gamma-glutamyl-phosphate reductase: argC (AADG42_12260).
(4) N-Acetyl-L-glutamate 5-semialdehyde => N-Acetylornithine. N-Acetylornithine + 2-Oxoglutarate <=> N-Acetyl-L-glutamate 5-semialdehyde + L-Glutamate (R02283, EC 2.6.1.11). Catalysed by acetylornithine/N-succinyldiaminopimelate aminotransferase: AADG42_12245.
(5) N-Acetylornithine => L-Ornithine. N-Acetylornithine + H2O <=> Acetate + L-Ornithine (R00669, EC 3.5.1.16). Catalysed by acetylornithine deacetylase: argE (AADG42_17770). Alternatively: N-Acetylornithine + L-Glutamate <=> L-Ornithine + N-Acetyl-L-glutamate (R02282, EC 2.3.1.35). Catalysed by glutamate N-acetyltransferase / amino-acid N-acetyltransferase: argJ.

Arginine biosynthesis, ornithine => arginine (module M00844, complete in this genome)
(1) Carbamoyl phosphate + L-Ornithine => L-Citrulline. Carbamoyl phosphate + L-Ornithine <=> Orthophosphate + L-Citrulline (R01398, EC 2.1.3.3). Catalysed by ornithine carbamoyltransferase: argF (AADG42_12240).
(2) L-Citrulline + L-Aspartate => N-(L-Arginino)succinate. ATP + L-Citrulline + L-Aspartate <=> AMP + Diphosphate + N-(L-Arginino)succinate (R01954, EC 6.3.4.5). Catalysed by argininosuccinate synthase: argG (AADG42_07360).
(3) N-(L-Arginino)succinate => L-Arginine + Fumarate. N-(L-Arginino)succinate <=> Fumarate + L-Arginine (R01086, EC 4.3.2.1). Catalysed by argininosuccinate lyase: argH (AADG42_12230).

Ornithine-ammonia cycle (module M00978, partly present)
(1) Ammonia => L-Glutamine. ATP + L-Glutamate + Ammonia <=> ADP + Orthophosphate + L-Glutamine (R00253, EC 6.3.1.2). Catalysed by glutamine synthetase: glnA (AADG42_14220), AADG42_14310.
(2) L-Glutamine => Carbamoyl phosphate. 2 ATP + L-Glutamine + HCO3- + H2O <=> 2 ADP + Orthophosphate + L-Glutamate + Carbamoyl phosphate (R00575, EC 6.3.5.5). Catalysed by carbamoyl-phosphate synthase large subunit: carB (AADG42_09500); carbamoyl-phosphate synthase small subunit: carA (AADG42_09495).
(3) Carbamoyl phosphate => L-Citrulline. Reaction R01398 (argF), as in step 1 of module M00844.
(4) L-Citrulline => N-(L-Arginino)succinate. Reaction R01954 (argG), as in step 2 of module M00844.
(5) N-(L-Arginino)succinate => L-Arginine. Reaction R01086 (argH), as in step 3 of module M00844.
(6) L-Arginine => CO2 + Ammonia. Reaction R13308. No gene is listed for this step.

Further reactions
  N-Acetyl-L-citrulline => L-Citrulline. N-Acetyl-L-citrulline + H2O <=> Acetate + L-Citrulline (R09107, EC 3.5.1.16). Catalysed by acetylornithine deacetylase: argE.
  L-Glutamate <=> Ammonia. L-Glutamate + NAD+ + H2O <=> 2-Oxoglutarate + Ammonia + NADH + H+ (R00243, EC 1.4.1.2). Catalysed by glutamate dehydrogenase: AADG42_06935.
  L-Glutamate <=> Ammonia. L-Glutamate + NADP+ + H2O <=> 2-Oxoglutarate + Ammonia + NADPH + H+ (R00248, EC 1.4.1.4). Catalysed by glutamate dehydrogenase (NADP+): gdhA (AADG42_07700).
  L-Arginine <=> L-Citrulline. L-Arginine + H2O <=> L-Citrulline + Ammonia (R00552, EC 3.5.3.6). Catalysed by arginine deiminase: AADG42_17595.
  L-Glutamine => Ammonia. L-Glutamine + H2O <=> L-Glutamate + Ammonia (R00256, EC 3.5.1.2, 6.3.5.5). Catalysed by glutaminase: glsA (AADG42_10665); carbamoyl-phosphate synthase large subunit: carB; carbamoyl-phosphate synthase small subunit: carA; phosphoribosylformylglycinamidine synthase subunit PurQ / glutaminase: AADG42_01510.
  Urea => Ammonia + HCO3-. Urea + 2 H2O <=> HCO3- + 2 Ammonia (R13420, EC 3.5.1.5). Catalysed by urease subunit alpha: ureC (AADG42_18855); urease subunit gamma/beta: AADG42_18850.
  2-Oxoglutarate => L-Glutamate. L-Alanine + 2-Oxoglutarate <=> Pyruvate + L-Glutamate (R00258, EC 2.6.1.2). Catalysed by alanine-synthesizing transaminase: AADG42_00220.

Modules complete in this genome
  Ornithine biosynthesis, glutamate => ornithine (M00028)
  Arginine biosynthesis, ornithine => arginine (M00844)
